Target: Rpa3l1
Organism: Rattus norvegicus (translated from human by orthology)
Evidence: text mining, prediction, high-throughput screens or automatic expansion of pathway diagrams; not curated as such by hand
Identifier: D3ZQ91

Text-mined or predicted regulation:
1. Transcription factors without a cited paper, each regulates transcription of Rpa3l1: A0A8I5ZMQ8, Egr1, Ets1, Fos, Foxa1, Foxp1, Gata2, Hnf4a, Mitf, Tfap2c [PAZAR, DoRothEA confidence D]; Bmal1, Foxk1, Mafb [ReMap, DoRothEA confidence D]; Gata3 [JASPAR, PAZAR, DoRothEA confidence C]